FRZB
Organism: Homo sapiens
Evidence: text mining, prediction, high-throughput screens or automatic expansion of pathway diagrams; not curated as such by hand
Identifier: Q92765
Protein name: Secreted frizzled-related protein 3

Text-mined or predicted regulation:
1. GLI2 (Transcription activator GLI2) induces transcription of FRZB [GEREDB; PMID 17035233]
2. Transcription factors without a cited paper, each regulates transcription of FRZB: FOXA1 [PAZAR, DoRothEA confidence D]